Isoprenoid biosynthesis in Methylocella silvestris BL2

Genome GCF_000021745.1 (Alphaproteobacteria); 8 of 18 orthologous groups present.

- GpsA, Glycerol-3-phosphate dehydrogenase (COG0240; EC 1.1.1.94): MSIL_RS04780 (WP_012589964.1, 338 aa)
- Dxr, 1-deoxy-D-xylulose 5-phosphate reductoisomerase (COG0743; EC 1.1.1.267): MSIL_RS19470 (WP_012592785.1, 412 aa)
- IspA, Geranylgeranyl pyrophosphate synthase (COG0142; EC 2.5.1.10): MSIL_RS04220 (WP_012589858.1, 309 aa), MSIL_RS05745 (WP_012590154.1, 337 aa), MSIL_RS10460 (WP_012591059.1, 289 aa)
- IspD, 2-C-methyl-D-erythritol 4-phosphate cytidylyltransferase (COG1211; EC 2.7.7.60): MSIL_RS02675 (WP_012589568.1, 404 aa)
- IspE, 4-diphosphocytidyl-2-C-methyl-D-erythritol 2-phosphate synthase (COG1947; EC 2.7.1.148): MSIL_RS05760 (WP_012590157.1, 291 aa)
- IspF, 2-C-methyl-D-erythritol 2,4-cyclodiphosphate synthase (COG0245; EC 4.6.1.12): MSIL_RS02675 (WP_012589568.1, 404 aa)
- IspG, 4-hydroxy-3-methylbut-2-enyl diphosphate synthase IspG/GcpE (COG0821; EC 1.17.7.1;EC 1.17.7.3): MSIL_RS04200 (WP_012589854.1, 437 aa)
- IspH, 4-Hydroxy-3-methylbut-2-enyl diphosphate reductase IspH (COG0761; EC 1.17.7.4): MSIL_RS16420 (WP_012592201.1, 319 aa)
Not found in this genome: GlpA (COG0578), DAK1 (COG2376), GldA (COG0371), PksG (COG3425), HMG1 (COG1257), ERG12 (COG1577), ERG8 (COG3890), MVD1 (COG3407), Idi (COG1443), LldD (COG1304)
